# Nucleotide metabolism > deoxynucleotides > biosynthesis > thymidylate synthase

Organism: Oryza sativa ssp. indica
Source: MapMan bin assignment (PLAZA 5.0)

Genes assigned to this bin (3):
- OsR498G1120152500.01
- OsR498G1120507500.01
- OsR498G1221506900.01

Identifier: 6.3.1.2
Parent bin: Nucleotide metabolism > deoxynucleotides > biosynthesis
